glysoja_007960 targets
Glycine soja, PlantRegMap

Method: promoter motif matches that lie in conserved elements or pass the FunTFBS conservation filter

Targets with a functional binding site (FunTFBS) (13):
glysoja_036375, glysoja_023546, glysoja_000211, glysoja_030833, glysoja_021115, glysoja_029743, glysoja_028792, glysoja_044490, glysoja_037931, glysoja_029859, glysoja_019239, glysoja_000828, glysoja_021164

Targets with a motif in a conserved element (135):
glysoja_002392, glysoja_026333, glysoja_007555, glysoja_002999, glysoja_002909, glysoja_000239, glysoja_007547, glysoja_013079, glysoja_040341, glysoja_024756, glysoja_013184, glysoja_033864, glysoja_026133, glysoja_014445, glysoja_042471, glysoja_033017, glysoja_037079, glysoja_043050, glysoja_006081, glysoja_049193, glysoja_035838, glysoja_049981, glysoja_016176, glysoja_040351, glysoja_002973,
glysoja_028421, glysoja_007022, glysoja_007657, glysoja_031798, glysoja_012497, glysoja_043808, glysoja_049771, glysoja_021091, glysoja_034909, glysoja_024220, glysoja_022994, glysoja_014600, glysoja_035160, glysoja_012711, glysoja_000746, glysoja_037488, glysoja_015808, glysoja_017826, glysoja_004577, glysoja_013535, glysoja_029905, glysoja_019990, glysoja_036924, glysoja_042873, glysoja_034064,
glysoja_010546, glysoja_013425, glysoja_017599, glysoja_040777, glysoja_010986, glysoja_023401, glysoja_002842, glysoja_041910, glysoja_026172, glysoja_030892, glysoja_032318, glysoja_023415, glysoja_026966, glysoja_049008, glysoja_009233, glysoja_021246, glysoja_018775, glysoja_022823, glysoja_017631, glysoja_018617, glysoja_024212, glysoja_031554, glysoja_021912, glysoja_047982, glysoja_013163,
glysoja_022840, glysoja_020722, glysoja_043222, glysoja_030407, glysoja_013824, glysoja_012169, glysoja_000026, glysoja_041612, glysoja_009245, glysoja_032748, glysoja_025242, glysoja_049307, glysoja_030952, glysoja_002533, glysoja_010018, glysoja_032944, glysoja_029263, glysoja_012061, glysoja_004602, glysoja_022396, glysoja_007258, glysoja_041813, glysoja_000556, glysoja_011774, glysoja_028978,
glysoja_021475, glysoja_031558, glysoja_006938, glysoja_036105, glysoja_003639, glysoja_045411, glysoja_015145, glysoja_010718, glysoja_038630, glysoja_020837, glysoja_005740, glysoja_000678, glysoja_016014, glysoja_027485, glysoja_033955, glysoja_042685, glysoja_021188, glysoja_012451, glysoja_025273, glysoja_006799, glysoja_008002, glysoja_025243, glysoja_036546, glysoja_013378, glysoja_042508,
glysoja_012415, glysoja_021064, glysoja_029149, glysoja_001010, glysoja_045051, glysoja_034089, glysoja_002288, glysoja_001410, glysoja_017161, glysoja_047707
